Pathway: Tryptophan metabolism - Leuconostoc gelidum JB7
KEGG pathway lge00380
Organism: Leuconostoc gelidum JB7 (Prokaryotes > Bacteria > Bacilli > Leuconostoc)
Genes are placed on KEGG's reference pathway by orthology. The organism may not use every step.
Class: Metabolism > Amino acid metabolism

[Reactions]
- Indole-3-acetaldehyde => Indole-3-acetate. Indole-3-acetaldehyde + NAD+ + H2O <=> Indole-3-acetate + NADH + H+ (R02678, EC 1.2.1.3). Catalysed by aldehyde dehydrogenase (NAD+): C269_04715.
- 2-Oxoadipate => Glutaryl-CoA. 2-Oxoadipate + CoA + NAD+ <=> Glutaryl-CoA + CO2 + NADH + H+ (R01933, EC 1.2.1.-). Catalysed by dihydrolipoyl dehydrogenase: C269_06880.
- Acetoacetyl-CoA => Acetyl-CoA. 2 Acetyl-CoA <=> CoA + Acetoacetyl-CoA (R00238, EC 2.3.1.9). Catalysed by acetyl-CoA C-acetyltransferase: C269_01025.
- 5-Hydroxyindoleacetaldehyde => 5-Hydroxyindoleacetate. 5-Hydroxyindoleacetaldehyde + NAD+ + H2O <=> 5-Hydroxyindoleacetate + H+ + NADH (R04903, EC 1.2.1.3). Catalysed by aldehyde dehydrogenase (NAD+): C269_04715.
